Organism: Lupinus albus
Source: MapMan bin assignment (PLAZA 5.0)

Genes assigned to this bin (2):
- Lalb_Chr22g0354381
- Lalb_Chr24g0398741

MapMan bin: RNA processing > RNA surveillance > non-canonical RNA decapping and decay > exoribonuclease (RAT1/XRN2)
Identifier: 16.4.3.2
Parent bin: RNA processing > RNA surveillance > non-canonical RNA decapping and decay
